Organism: Streptomyces populi. Proteins placed by automatic annotation (unreviewed entries).

Member: apolipoprotein N-acyltransferase (EC 2.3.1.269). Genes: lnt (CW362_36340, A0A2I0SE04), lnt (CW362_26295, A0A2I0SJL4)
  N-terminal S-1,2-diacyl-sn-glyceryl-L-cysteinyl-[lipoprotein] + a glycerophospholipid = N-acyl-S-1,2-diacyl-sn-glyceryl-L-cysteinyl-[lipoprotein] + a 2-acyl-sn-glycero-3-phospholipid + H(+) [RHEA:48228]

Pathway: lipoprotein biosynthesis (N-acyl transfer) (protein modification) in Streptomyces populi.
